One subsystem of Corynebacterium-Pseudopelargi (paromita98/RECONSTRUCTION-OF-GENOME-SCALE-METABOLIC-MODEL), a genome-scale metabolic model of Corynebacterium pseudopelargi: 4 reactions and 6 genes.

- 4 H+ + O2 + 4 Cytochrome c2+ → 2 H2O + 4 Cytochrome c3+ in the cytosol. Ferrocytochrome-c:oxygen oxidoreductase (EC 1.9.3.1), encoded by NZ_CP033898_1_485598_487316 and NZ_CP033898_1_781643_782737 and NZ_CP033898_1_782764_783192 and NZ_CP033898_1_783684_784298.
- 8 H+ [cytosol] + O2 [cytosol] + 4 Ferrocytochrome c2 [cytosol] → 2 H2O [cytosol] + 4 H+ [extracellular space] + 4 Ferricytochrome c2 [cytosol]. Ferrocytochrome c2:oxygen oxidoreductase (EC 1.9.3.1), encoded by NZ_CP033898_1_485598_487286 and NZ_CP033898_1_781643_782719 and NZ_CP033898_1_782764_783192 and NZ_CP033898_1_783684_784298.
- 6 H+ [cytosol] + 0.5 O2 [cytosol] + 2 Cytochrome c2+ [cytosol] → H2O [cytosol] + 2 Cytochrome c3+ [cytosol] + 4 H+ [extracellular space]. cytochrome-c oxidase (H+/e- = 2) (EC 1.9.3.1), encoded by NZ_CP033898_1_485598_487286 and NZ_CP033898_1_781643_782719 and NZ_CP033898_1_782764_783192 and NZ_CP033898_1_783684_784298.
- 4 H+ [cytosol] + 0.5 O2 [cytosol] + 2 Cytochrome c2+ [cytosol] → H2O [cytosol] + 2 Cytochrome c3+ [cytosol] + 2 H+ [extracellular space]. cytochrome-c oxidase (2 protons translocated) (EC 1.9.3.1), encoded by NZ_CP033898_1_485598_487286 and NZ_CP033898_1_781643_782719 and NZ_CP033898_1_782764_783192 and NZ_CP033898_1_783684_784298.

Subsystem: PWY1